Organism: Palleronia pelagia. Proteins placed by automatic annotation (unreviewed entries).

Sub-pathway: phenylpyruvate from prephenate
Step 1 of 1: prephenate dehydratase (EC 4.2.1.51). Genes: SAMN04488011_106116 (A0A1H8J8C6)
  prephenate + H(+) = 3-phenylpyruvate + CO2 + H2O [RHEA:21648]

Pathway: L-phenylalanine biosynthesis (amino-acid biosynthesis) in Palleronia pelagia.
